# Butanoate metabolism - Mycolicibacter hiberniae
KEGG pathway mhib00650
Organism: Mycolicibacter hiberniae (Prokaryotes > Bacteria > Actinomycetota > Mycolicibacter)
The steps and any description are KEGG's general ones. This genome's genes are matched to them by orthology.
Class: Metabolism > Carbohydrate metabolism

[GABA (gamma-Aminobutyrate) shunt (module M00027, complete in this genome)]
1) L-Glutamate => 4-Aminobutanoate. L-Glutamate <=> 4-Aminobutanoate + CO2 (R00261, EC 4.1.1.15). Catalysed by glutamate decarboxylase: gadB (MHIB_26530).
2) 4-Aminobutanoate <=> Succinate semialdehyde. 4-Aminobutanoate + 2-Oxoglutarate <=> Succinate semialdehyde + L-Glutamate (R01648, EC 2.6.1.19). Catalysed by 4-aminobutyrate aminotransferase / (S)-3-amino-2-methylpropionate transaminase / 5-aminovalerate transaminase: gabT (MHIB_18200).
3) Succinate semialdehyde => Succinate. Succinate semialdehyde + NAD+ + H2O <=> Succinate + NADH + H+ (R00713, EC 1.2.1.16). Catalysed by succinate-semialdehyde dehydrogenase / glutarate-semialdehyde dehydrogenase: MHIB_26980, gabD2_1 (MHIB_30440), gabD1 (MHIB_33000). Alternatively: Succinate semialdehyde + NADP+ + H2O <=> Succinate + NADPH + H+ (R00714, EC 1.2.1.16, 1.2.1.79). Catalysed by succinate-semialdehyde dehydrogenase / glutarate-semialdehyde dehydrogenase: MHIB_26980, gabD2_1, gabD1.

[Further reactions]
- Acetyl-CoA <=> Acetoacetyl-CoA. 2 Acetyl-CoA <=> CoA + Acetoacetyl-CoA (R00238, EC 2.3.1.16, 2.3.1.9). Catalysed by acetyl-CoA C-acetyltransferase: fadA_2 (MHIB_02680), MHIB_03960, MHIB_05810, MHIB_08170, MHIB_13660, MHIB_14320, MHIB_27930, MHIB_28120, MHIB_30550, MHIB_30820, fadA6 (MHIB_31020), fadA2 (MHIB_32910).
- (S)-3-Hydroxy-3-methylglutaryl-CoA => Acetoacetate + Acetyl-CoA. (S)-3-Hydroxy-3-methylglutaryl-CoA <=> Acetyl-CoA + Acetoacetate (R01360, EC 4.1.3.4). Catalysed by hydroxymethylglutaryl-CoA lyase: MHIB_22700.
- Acetoacetate <=> Acetoacetyl-CoA. Succinyl-CoA + Acetoacetate <=> Succinate + Acetoacetyl-CoA (R00410, EC 2.8.3.5). Catalysed by 3-oxoacid CoA-transferase subunit A: scoA (MHIB_08570); 3-oxoacid CoA-transferase subunit B: scoB (MHIB_08580).
- Succinate <=> Fumarate. Quinone + Succinate <=> Hydroquinone + Fumarate (R02164, EC 1.3.5.1). Catalysed by succinate dehydrogenase flavoprotein subunit: sdhA (MHIB_25610), MHIB_32840; succinate dehydrogenase iron-sulfur subunit: sdhB (MHIB_25620), MHIB_32850; succinate dehydrogenase cytochrome b subunit: MHIB_25590; succinate dehydrogenase membrane anchor subunit: MHIB_25600.
- Pyruvate => (S)-2-Acetolactate. (S)-2-Acetolactate + CO2 <=> 2 Pyruvate (R00226, EC 2.2.1.6). Catalysed by acetolactate synthase I/II/III large subunit: MHIB_01330, MHIB_02410, ilvB (MHIB_10660), MHIB_15230, ilvB1 (MHIB_21520); acetolactate synthase I/III small subunit: ilvH (MHIB_21510).
- (S)-2-Acetolactate => (R)-Acetoin. (S)-2-Acetolactate <=> (R)-Acetoin + CO2 (R02948, EC 4.1.1.5). Catalysed by acetolactate decarboxylase: MHIB_15220.
- Pyruvate => Acetyl-CoA. 2 Reduced ferredoxin + Acetyl-CoA + CO2 + 2 H+ <=> 2 Oxidized ferredoxin + Pyruvate + CoA (R01196, EC 1.2.7.11). Catalysed by 2-oxoglutarate/2-oxoacid ferredoxin oxidoreductase subunit alpha: MHIB_09080; 2-oxoglutarate/2-oxoacid ferredoxin oxidoreductase subunit beta: MHIB_09090.
- Butanal => Butanoyl-CoA. Butanal + CoA + NAD+ <=> Butanoyl-CoA + NADH + H+ (R01172, EC 1.2.1.10). Catalysed by acetaldehyde dehydrogenase: mhpF (MHIB_23780), MHIB_30700.
- Crotonoyl-CoA <=> (S)-3-Hydroxybutanoyl-CoA. (S)-3-Hydroxybutanoyl-CoA <=> Crotonoyl-CoA + H2O (R03026, EC 4.2.1.150, 4.2.1.17). Catalysed by enoyl-CoA hydratase: echA8_2 (MHIB_05770), echA14 (MHIB_08750), MHIB_16900, echA17 (MHIB_22010); short-chain-enoyl-CoA hydratase: MHIB_16280; 3-hydroxyacyl-CoA dehydrogenase / enoyl-CoA hydratase / 3-hydroxybutyryl-CoA epimerase: fadB (MHIB_02690).
- (S)-3-Hydroxybutanoyl-CoA <=> Acetoacetyl-CoA. (S)-3-Hydroxybutanoyl-CoA + NAD+ <=> Acetoacetyl-CoA + NADH + H+ (R01975, EC 1.1.1.35). Catalysed by 3-hydroxyacyl-CoA dehydrogenase / enoyl-CoA hydratase / 3-hydroxybutyryl-CoA epimerase: fadB.
- (S)-3-Hydroxybutanoyl-CoA <=> Acetoacetyl-CoA. (S)-3-Hydroxybutanoyl-CoA + NADP+ <=> Acetoacetyl-CoA + NADPH + H+ (R01976, EC 1.1.1.157). Catalysed by 3-hydroxybutyryl-CoA dehydrogenase: fadB2 (MHIB_39760).
- (S)-3-Hydroxybutanoyl-CoA <=> (R)-3-Hydroxybutanoyl-CoA (R03276, EC 5.1.2.3). Catalysed by 3-hydroxyacyl-CoA dehydrogenase / enoyl-CoA hydratase / 3-hydroxybutyryl-CoA epimerase: fadB.
- Propane => Propan-2-ol. Propane + NADH + H+ + Oxygen <=> Propan-2-ol + NAD+ + H2O (R10702, EC 1.14.13.227). Catalysed by propane 2-monooxygenase large subunit: MHIB_39880; propane 2-monooxygenase small subunit: MHIB_39860.

[Modules complete in this genome]
- GABA (gamma-Aminobutyrate) shunt (M00027)
